Tricarboxylic acid cycle in Polaribacter vadi

Class: Carbohydrate metabolism. Proteins placed by automatic annotation (unreviewed entries).

Sub-pathway: (S)-malate from fumarate
Step 1 of 1: fumarate hydratase (EC 4.2.1.2). Genes: fumC (LPB3_03330, A0A1B8U0N1)
  (S)-malate = fumarate + H2O [RHEA:12460]

Sub-pathway: isocitrate from oxaloacetate
Step 1 of 2: citrate synthase (unknown stereospecificity) (EC 2.3.3.16); citrate (Si)-synthase (EC 2.3.3.1). Genes: gltA (LPB3_13740, A0A1B8TQJ4)
  oxaloacetate + acetyl-CoA + H2O = citrate + CoA + H(+) [RHEA:16845]
Step 2 of 2: aconitate hydratase (EC 4.2.1.3). Genes: LPB3_02470 (A0A1B8U1Z2)
  citrate = D-threo-isocitrate [RHEA:10336]

Sub-pathway: succinate from succinyl-CoA (ligase route)
Step 1 of 1: succinate--CoA ligase (ADP-forming) (EC 6.2.1.5); succinate--CoA ligase (GDP-forming) (EC 6.2.1.4). Genes: sucC (LPB3_08510, A0A1B8TXN7), sucD (LPB3_04485, A0A1B8U180)
  succinate + ATP + CoA = succinyl-CoA + ADP + phosphate [RHEA:17661]
  GTP + succinate + CoA = succinyl-CoA + GDP + phosphate [RHEA:22120]
